Roseitalea-porphyridii (paromita98/RECONSTRUCTION-OF-GENOME-SCALE-METABOLIC-MODEL): ascorbate recycling (cytosolic)
Organism: Roseitalea porphyridii
4 reactions and 2 genes.

- 3 H+ + NADH + 2 Ascorbate radical => NAD + 2 L-Ascorbate in the cytosol. NADH:monodehydroascorbate oxidoreductase (EC 1.6.5.4), encoded by NZ_CP036532_1_1504663_1506669.
- H2O2 + L-Ascorbate => 2 H2O + Dehydroascorbate in the cytosol. L-Ascorbate:hydrogen-peroxide oxidoreductase (EC 1.11.1.11), no gene assigned.
- Oxidized glutathione + L-Ascorbate => 2 GSH + Dehydroascorbate in the cytosol. Glutathione:dehydroascorbate oxidoreductase (EC 1.8.5.1), encoded by NZ_CP036532_1_2854505_2855479.
- 2 H+ + 2 Ascorbate radical => L-Ascorbate + Dehydroascorbate in the cytosol. rxn02280 (EC 1.11.1.11), no gene assigned.

Genes: NZ_CP036532_1_1504663_1506669, NZ_CP036532_1_2854505_2855479